Pyridoxine 5'-phosphate biosynthesis in Acinetobacter marinus

Class: Cofactor biosynthesis. Proteins placed by automatic annotation (unreviewed entries).

Sub-pathway: pyridoxine 5'-phosphate from D-erythrose 4-phosphate
Step 2 of 5: 4-phosphoerythronate dehydrogenase (EC 1.1.1.290). Genes: pdxB (SAMN05421749_101312, A0A1G6GTQ8)
  4-phospho-D-erythronate + NAD(+) = (R)-3-hydroxy-2-oxo-4-phosphooxybutanoate + NADH + H(+) [RHEA:18829]
Step 3 of 5: phosphoserine transaminase (EC 2.6.1.52). Genes: serC (SAMN05421749_104208, A0A1G6KXG9)
  O-phospho-L-serine + 2-oxoglutarate = 3-phosphooxypyruvate + L-glutamate [RHEA:14329]
  4-(phosphooxy)-L-threonine + 2-oxoglutarate = (R)-3-hydroxy-2-oxo-4-phosphooxybutanoate + L-glutamate [RHEA:16573]
Step 4 of 5: 4-hydroxythreonine-4-phosphate dehydrogenase (EC 1.1.1.262). Genes: pdxA (SAMN05421749_106104, A0A1G6MA47)
  4-(phosphooxy)-L-threonine + NAD(+) = 3-amino-2-oxopropyl phosphate + CO2 + NADH [RHEA:32275]
Step 5 of 5: pyridoxine 5'-phosphate synthase (EC 2.6.99.2). Genes: pdxJ (SAMN05421749_104277, A0A1G6L3V4)
  3-amino-2-oxopropyl phosphate + 1-deoxy-D-xylulose 5-phosphate = pyridoxine 5'-phosphate + phosphate + 2 H2O + H(+) [RHEA:15265]
